Organism: Exilibacterium tricleocarpae. Proteins placed by automatic annotation (unreviewed entries).

Sub-pathway: thiamine phosphate from 4-amino-2-methyl-5-diphosphomethylpyrimidine and 4-methyl-5-(2-phosphoethyl)-thiazole
Step 1 of 1: thiamine phosphate synthase (EC 2.5.1.3). Genes: thiE (FKG94_18840, A0A545T3Q9)
  2-(2-carboxy-4-methylthiazol-5-yl)ethyl phosphate + 4-amino-2-methyl-5-(diphosphooxymethyl)pyrimidine + 2 H(+) = thiamine phosphate + CO2 + diphosphate [RHEA:47848]
  4-methyl-5-(2-phosphooxyethyl)-thiazole + 4-amino-2-methyl-5-(diphosphooxymethyl)pyrimidine + H(+) = thiamine phosphate + diphosphate [RHEA:22328]
  2-[(2R,5Z)-2-carboxy-4-methylthiazol-5(2H)-ylidene]ethyl phosphate + 4-amino-2-methyl-5-(diphosphooxymethyl)pyrimidine + 2 H(+) = thiamine phosphate + CO2 + diphosphate [RHEA:47844]

Sub-pathway: thiamine diphosphate from thiamine phosphate
Step 1 of 1: thiamine-phosphate kinase (EC 2.7.4.16). Genes: thiL (FKG94_26155, A0A545SPP4)
  thiamine phosphate + ATP = thiamine diphosphate + ADP [RHEA:15913]

Not placed at a step:
Member: D-amino-acid oxidase (EC 1.4.3.3). Genes: thiO (FKG94_02495, A0A545U8D8)
  a D-alpha-amino acid + O2 + H2O = a 2-oxocarboxylate + H2O2 + NH4(+) [RHEA:21816]
Member: tRNA uracil 4-sulfurtransferase (EC 2.8.1.4). Genes: thiI (FKG94_24130, A0A545ST94)
  [ThiI sulfur-carrier protein]-S-sulfanyl-L-cysteine + a uridine in tRNA + 2 reduced [2Fe-2S]-[ferredoxin] + ATP + H(+) = [ThiI sulfur-carrier protein]-L-cysteine + a 4-thiouridine in tRNA + 2 oxidized [2Fe-2S]-[ferredoxin] + AMP + diphosphate [RHEA:24176]
  [ThiS sulfur-carrier protein]-C-terminal Gly-Gly-AMP + S-sulfanyl-L-cysteinyl-[cysteine desulfurase] + AH2 = [ThiS sulfur-carrier protein]-C-terminal-Gly-aminoethanethioate + L-cysteinyl-[cysteine desulfurase] + A + AMP + 2 H(+) [RHEA:43340]
Member: phosphomethylpyrimidine synthase (EC 4.1.99.17). Genes: thiC (FKG94_15050, A0A545TFD1)
  5-amino-1-(5-phospho-beta-D-ribosyl)imidazole + S-adenosyl-L-methionine = 4-amino-2-methyl-5-(phosphooxymethyl)pyrimidine + CO + 5'-deoxyadenosine + formate + L-methionine + 3 H(+) [RHEA:24840]
Member: thiazole synthase (EC 2.8.1.10). Genes: thiG (FKG94_02485, A0A545U8D4)
  [ThiS sulfur-carrier protein]-C-terminal-Gly-aminoethanethioate + 2-iminoacetate + 1-deoxy-D-xylulose 5-phosphate = [ThiS sulfur-carrier protein]-C-terminal Gly-Gly + 2-[(2R,5Z)-2-carboxy-4-methylthiazol-5(2H)-ylidene]ethyl phosphate + 2 H2O + H(+) [RHEA:26297]
Other members. Genes: FKG94_18835 (A0A545T3A8), thiD (FKG94_15045, A0A545TFB8)

Pathway: thiamine diphosphate biosynthesis (cofactor biosynthesis) in Exilibacterium tricleocarpae.
